beta-Alanine metabolism in Flavobacterium frigidarium
Subsystem of Flavobacterium_frigidarium_A4_bc51_testmultiplegenomes (TheMEMOLab/SalmonMicrobialGenomeAtlas_SMGA), a genome-scale metabolic model of Flavobacterium frigidarium. It holds 3 reactions and 4 genes.
The model file names no subsystems; reactions are grouped by the subsystem or pathway that their identifiers have in BiGG, VMH, KEGG or MetaCyc, so a group may be only a fragment of its pathway.

1. L aspartate 1 carboxy lyase beta alanine forming (R_rxn00346), EC 4.1.1.11, 4.1.1.15
   H+ + L-Aspartate -> CO2 + Beta-Alanine  (cytosol)
   Genes: Flavobacterium_frigidarium_A4_bc51__testmultiplegenomes.RAST.CDS.2238

2. 3 aminopropanal NAD plus oxidoreductase (R_rxn00653), EC 1.2.1.-, 1.2.1.19, 1.2.1.3
   2 H+ + Nicotinamide adenine dinucleotide - reduced + Beta-Alanine <-> H2O + Nicotinamide adenine dinucleotide + Beta-Aminopropion aldehyde  (cytosol)
   Genes: Flavobacterium_frigidarium_A4_bc51__testmultiplegenomes.RAST.CDS.2650 or Flavobacterium_frigidarium_A4_bc51__testmultiplegenomes.RAST.CDS.1231

3. Pantoate beta alanine ligase AMP forming (R_rxn01791), EC 6.3.2.1
   ATP + Beta-Alanine + pant_R -> 2 H+ + Diphosphate + AMP + pnto_R  (cytosol)
   Genes: Flavobacterium_frigidarium_A4_bc51__testmultiplegenomes.RAST.CDS.2237

Genes: Flavobacterium_frigidarium_A4_bc51__testmultiplegenomes.RAST.CDS.2238, Flavobacterium_frigidarium_A4_bc51__testmultiplegenomes.RAST.CDS.2650, Flavobacterium_frigidarium_A4_bc51__testmultiplegenomes.RAST.CDS.1231, Flavobacterium_frigidarium_A4_bc51__testmultiplegenomes.RAST.CDS.2237